Histidine metabolism in Deinococcus soli Cha et al 2016 N5
Subsystem of EMBL GEMs Deinococcus soli Cha et al 2016 N5, a genome-scale metabolic model of Deinococcus soli Cha et al 2016 N5. It holds 14 reactions and 14 genes.
The model file names no subsystems; reactions are grouped by the subsystem or pathway that their identifiers have in BiGG, VMH, KEGG or MetaCyc, so a group may be only a fragment of its pathway.

1. Phosphoribosylpyrophosphate synthetase, EC 2.7.6.1
   ATP + Alpha-D-Ribose 5-phosphate <-> AMP + H+ + 5-Phospho-alpha-D-ribose 1-diphosphate  (cytosol)
   Genes: WP_046844374.1

2. ATP phosphoribosyltransferase, EC 2.4.2.17
   ATP + 5-Phospho-alpha-D-ribose 1-diphosphate -> Diphosphate + 1-(5-Phosphoribosyl)-ATP  (cytosol)
   Genes: WP_046842976.1

3. Phosphoribosyl-ATP pyrophosphatase, EC 3.6.1.31
   H2O + 1-(5-Phosphoribosyl)-ATP -> H+ + Diphosphate + 1-(5-Phosphoribosyl)-AMP  (cytosol)
   Genes: WP_046844338.1

4. Phosphoribosyl-AMP cyclohydrolase, EC 3.5.4.19
   H2O + 1-(5-Phosphoribosyl)-AMP -> 1-(5-Phosphoribosyl)-5-[(5-phosphoribosylamino)methylideneamino]imidazole-4-carboxamide  (cytosol)
   Genes: WP_046844338.1

5. 1-(5-phosphoribosyl)-5-[(5-phosphoribosylamino)methylideneamino)imidazole-4-carboxamide isomerase, EC 5.3.1.16
   1-(5-Phosphoribosyl)-5-[(5-phosphoribosylamino)methylideneamino]imidazole-4-carboxamide <-> 5-[(5-phospho-1-deoxyribulos-1-ylamino)methylideneamino]-1-(5-phosphoribosyl)imidazole-4-carboxamide  (cytosol)
   Genes: WP_046844083.1

6. Imidazole-glycerol-3-phosphate synthase, EC 4.1.3.-
   L-Glutamine + 5-[(5-phospho-1-deoxyribulos-1-ylamino)methylideneamino]-1-(5-phosphoribosyl)imidazole-4-carboxamide -> 5-Amino-1-(5-Phospho-D-ribosyl)imidazole-4-carboxamide + D-erythro-1-(Imidazol-4-yl)glycerol 3-phosphate + L-Glutamate + H+  (cytosol)
   Genes: WP_046844339.1 or (WP_046842926.1 and WP_046844339.1)

7. Imidazoleglycerol-phosphate dehydratase, EC 4.2.1.19
   D-erythro-1-(Imidazol-4-yl)glycerol 3-phosphate -> H2O + 3-(Imidazol-4-yl)-2-oxopropyl phosphate  (cytosol)
   Genes: WP_046842927.1

8. Histidinol-phosphate transaminase, EC 2.6.1.9
   L-Glutamate + 3-(Imidazol-4-yl)-2-oxopropyl phosphate -> 2-Oxoglutarate + L-Histidinol phosphate  (cytosol)
   Genes: WP_046844207.1

9. Histidinol-phosphatase, EC 3.1.3.15
   H2O + L-Histidinol phosphate -> L-Histidinol + Phosphate  (cytosol)
   Genes: WP_046842960.1 or WP_046844429.1

10. Histidinol dehydrogenase, EC 1.1.1.23
   H2O + L-Histidinol + 2 NAD+ -> 3 H+ + L-Histidine + 2 NADH  (cytosol)
   Genes: WP_046843338.1

11. Histidase r, EC 4.3.1.3
   L-Histidine -> Ammonium + Urocanate  (cytosol)
   Genes: WP_046842573.1

12. Urocanase, EC 4.2.1.49
   H2O + Urocanate -> 4-Imidazolone-5-propanoate  (cytosol)
   Genes: WP_046842577.1

13. Imidazolonepropionase, EC 3.5.2.7
   H2O + 4-Imidazolone-5-propanoate -> H+ + N-Formimidoyl-L-glutamate  (cytosol)
   Genes: WP_046842574.1

14. Formimidoylglutamase, EC 3.5.3.8
   H+ + H2O + N-Formimidoyl-L-glutamate -> L-Glutamate + Formamide  (cytosol)

Genes: WP_046842976.1, WP_046842573.1, WP_046843338.1, WP_046842960.1, WP_046844429.1, WP_046844207.1, WP_046844339.1, WP_046842926.1, WP_046842927.1, WP_046842574.1, WP_046844338.1, WP_046844083.1, WP_046844374.1, WP_046842577.1